AGORA2 Bacteroides fragilis str 3397 T10: Cholesterol metabolism
Organism: Bacteroides fragilis str 3397 T10
4 reactions and 4 genes.

reaction | equation | compartment | EC | gene rule | PMID
Dimethylallyltranstransferase | Dimethylallyl diphosphate + Isopentenyl diphosphate => Geranyl diphosphate + Diphosphate | cytosol | 2.5.1.1 | unknown gene and Bacteroides_fragilis_str_3397_T10.RAST.CDS.7247 and unknown genes | -
Geranyltranstransferase | Geranyl diphosphate + Isopentenyl diphosphate => Farnesyl diphosphate + Diphosphate | cytosol | 2.5.1.10 | unknown genes and Bacteroides_fragilis_str_3397_T10.RAST.CDS.7247 | -
Farnesyltranstransferase | Farnesyl diphosphate + Isopentenyl diphosphate => 2-trans,6-trans,10-trans-geranylgeranyl diphosphate(3-) + Diphosphate | cytosol | 2.5.1.29 | Bacteroides_fragilis_str_3397_T10.RAST.CDS.7247 | -
Farnesyltranstransferase (Trans, Trans, Cis-Geranylgeranyl Diphosphate-Generating) | Farnesyl diphosphate + Isopentenyl diphosphate => Diphosphate + trans,trans,cis-Geranylgeranyl diphosphate | cytosol | 2.5.1.- | Bacteroides_fragilis_str_3397_T10.RAST.CDS.4343 or Bacteroides_fragilis_str_3397_T10.RAST.CDS.2816 or Bacteroides_fragilis_str_3397_T10.RAST.CDS.3914 | -

Genes: Bacteroides_fragilis_str_3397_T10.RAST.CDS.7247, Bacteroides_fragilis_str_3397_T10.RAST.CDS.4343, Bacteroides_fragilis_str_3397_T10.RAST.CDS.2816, Bacteroides_fragilis_str_3397_T10.RAST.CDS.3914